A KEGG organism pathway
Organism: Natronosalvus halobius (Prokaryotes > Archaea > Methanobacteriota > Natronosalvus)
Projected from a reference pathway through KEGG orthologs, so not all of it need apply to this organism.

Reactions
- Sulfatide => Galactosylceramide. Sulfatide + H2O <=> Galactosylceramide + Sulfate (R04856, EC 3.1.6.1). Catalysed by arylsulfatase: NGM15_03580.
- Gangliotriaosylceramide-II3 sulfate => Lactosylceramide sulfate. Gangliotriaosylceramide-II3 sulfate + H2O <=> Lactosylceramide sulfate + N-Acetyl-D-galactosamine (R12963, EC 3.2.1.52). Catalysed by hexosaminidase: NGM15_03680.
- Globoside => alpha-D-Galactosyl-(1->4)-beta-D-galactosyl-(1->4)-beta-D-glucosyl-(1<->1)-ceramide. alpha-D-Galactosyl-(1->4)-beta-D-galactosyl-(1->4)-beta-D-glucosyl-(1<->1)-ceramide + N-Acetyl-D-galactosamine <=> Globoside + H2O (R04184, EC 3.2.1.52). Catalysed by hexosaminidase: NGM15_03680.
- N-Acetyl-D-galactosaminyl-(N-acetylneuraminyl)-D-galactosyl-D-glucosylceramide => GM3. N-Acetyl-D-galactosaminyl-(N-acetylneuraminyl)-D-galactosyl-D-glucosylceramide + H2O <=> GM3 + N-Acetyl-D-galactosamine (R04586, EC 3.2.1.52). Catalysed by hexosaminidase: NGM15_03680.
- GA2 => Lactosylceramide. GA2 + H2O <=> Lactosylceramide + N-Acetyl-D-galactosamine (R03492, EC 3.2.1.52). Catalysed by hexosaminidase: NGM15_03680.

The pathway described above: Sphingolipid metabolism - Natronosalvus halobius
KEGG pathway halv00600
Class: Metabolism > Lipid metabolism
